# Two-component system - Acetobacter vaccinii
KEGG pathway acek02020
Organism: Acetobacter vaccinii (Prokaryotes > Bacteria > Alphaproteobacteria > Acetobacter)
The steps and any description are KEGG's general ones. This genome's genes are matched to them by orthology.
Only part of this genome's gene assignments is listed here.
Class: Environmental Information Processing > Signal transduction

Interactions and regulation (reference wiring, genes placed by orthology)
* Key: -> activation, -| inhibition, => induced expression, =| repressed expression, --- binding, -+- dissociation, ..> indirect effect, -/- lost interaction, ... state change.
* ntrC => glnA/glnT/FLP30_09655 [glnA]
* FLP30_11430 [mcp] -> FLP30_03485 [cheY]; FLP30_11405 [cheBR] (phosphorylation)
* FLP30_11405 [cheBR] -| FLP30_11430 [mcp] (demethylation)
* FLP30_11405 [cheBR] -> FLP30_11430 [mcp] (methylation)

Genes
* petA (FLP30_09325): ubiquinol-cytochrome c reductase iron-sulfur subunit [K00411; EC 7.1.1.8]
* cydB (FLP30_08615): cytochrome bd ubiquinol oxidase subunit II [K00426; EC 7.1.1.7]
* glsA (FLP30_08715): glutaminase A [K01425; EC 3.5.1.2]
* glnA (FLP30_01945): type I glutamate--ammonia ligase [K01915; EC 6.3.1.2]
* glnT (FLP30_07220): type III glutamate--ammonia ligase [K01915; EC 6.3.1.2]
* FLP30_09655: glutamine synthetase [K01915; EC 6.3.1.2]
* pstS (FLP30_00005): phosphate transport system substrate-binding protein [K02040]
* pstS (FLP30_02320): phosphate transport system substrate-binding protein [K02040]
* FLP30_03880: heme A synthase [K02259; EC 1.17.99.9]
* cpaB (FLP30_07625): pilus assembly protein CpaB [K02279]
* dnaA (FLP30_11710): chromosomal replication initiator protein [K02313]
* motA (FLP30_03365): chemotaxis protein MotA [K02556]
* FLP30_11430: PAS domain-containing protein [K03406]
* FLP30_03485: response regulator [K03413]
* FLP30_01500: PDZ domain-containing protein [K04771; EC 3.4.21.107]
* FLP30_04565: Do family serine endopeptidase [K04771; EC 3.4.21.107]
* FLP30_05910: DegQ family serine endoprotease [K04771; EC 3.4.21.107]
* FLP30_06915: DUF4880 domain-containing protein [K07165]
* FLP30_10700: DUF4880 domain-containing protein [K07165]
* FLP30_10815: FecR family protein [K07165]
* FLP30_11065: DUF4880 domain-containing protein [K07165]
* phoB (FLP30_02330): two-component system, OmpR family, phosphate regulon response regulator PhoB [K07657]
* ntrC (FLP30_09870): two-component system, NtrC family, nitrogen regulation response regulator GlnG [K07712]
* oxlT (FLP30_05115): MFS transporter, OFA family, oxalate/formate antiporter [K08177]
* FLP30_11915: c-type cytochrome [K08738]
* FLP30_03645: phosphatase PAP2 family protein [K09474; EC 3.1.3.2]
* FLP30_05995: dicarboxylate/amino acid:cation symporter [K11103]
* FLP30_02790: TolC family protein [K12340]
* FLP30_11655: TolC family outer membrane protein [K12340]
* FLP30_11405: chemotaxis protein [K13924; EC 2.1.1.80, 3.1.1.61]
* FLP30_02465: HAMP domain-containing protein [K14980; EC 2.7.13.3]
